Pyrimidine synthesis in Lachnospiraceae nov ERR1022343
Subsystem of AGORA2 Lachnospiraceae nov ERR1022343, a genome-scale metabolic model of Lachnospiraceae nov ERR1022343, version 2.01. It holds 12 reactions and 20 genes.
Reactions are grouped by the subsystem they have in other AGORA2 strains.

- 2 ATP + L-glutamine + H2O + Bicarbonate -> 2 ADP + Carbamoyl phosphate + L-glutamate + 2 H+ + phosphate in the cytoplasm. Carbamoyl-Phosphate Synthase (Glutamine-Hydrolysing) (EC 6.3.5.5), encoded by ERR1022343.contigs.RAST.CDS.724 and (ERR1022343.contigs.RAST.CDS.2240 or ERR1022343.contigs.RAST.CDS.1295 or ERR1022343.contigs.RAST.CDS.725).
- L-aspartate + Carbamoyl phosphate -> N-Carbamoyl-L-aspartate + H+ + phosphate in the cytoplasm. aspartate carbamoyltransferase (EC 2.1.3.2), encoded by ERR1022343.contigs.RAST.CDS.164 or ERR1022343.contigs.RAST.CDS.165.
- (S)-dihydroorotate + H2O <-> N-Carbamoyl-L-aspartate + H+ in the cytoplasm. Dihydroorotase (EC 3.5.2.3), encoded by ERR1022343.contigs.RAST.CDS.2037.
- ATP + L-glutamine + H2O + UTP -> ADP + CTP + L-glutamate + 2 H+ + phosphate in the cytoplasm. CTP Synthase (Glutamine) (EC 6.3.4.2), encoded by ERR1022343.contigs.RAST.CDS.1240.
- (S)-dihydroorotate + Ubiquinone-8 -> Orotate + Ubiquinol-8 in the cytoplasm. dihydoorotic acid dehydrogenase (quinone8) (EC 1.3.5.2), encoded by ERR1022343.contigs.RAST.CDS.2933 and ERR1022343.contigs.RAST.CDS.2934.
- Orotate + 5-Phospho-alpha-D-ribose 1-diphosphate -> Orotidine 5-phosphate + Diphosphate in the cytoplasm. Orotidine-5-phosphate pyrophosphate phosphoribosyltransferase (EC 2.4.2.10), encoded by ERR1022343.contigs.RAST.CDS.2936.
- H+ + Orotidine 5-phosphate -> CO2 + UMP in the cytoplasm. Orotidine-5-Phosphate Decarboxylase (EC 4.1.1.23), encoded by ERR1022343.contigs.RAST.CDS.2932.
- (S)-dihydroorotate + Menaquinone 8 -> Menaquinol 8 + Orotate in the cytoplasm. dihydroorotic acid (menaquinone-8) (EC 1.3.5.2), encoded by ERR1022343.contigs.RAST.CDS.2933 and ERR1022343.contigs.RAST.CDS.2934.
- ATP + Uridine -> ADP + H+ + UMP in the cytoplasm. Uridine Kinase (ATP:Uridine) (EC 2.7.1.213, 2.7.1.48), encoded by ERR1022343.contigs.RAST.CDS.1929.
- GTP + Uridine -> GDP + H+ + UMP in the cytoplasm. uridine kinase (GTP:Uridine) (EC 2.7.1.48), encoded by ERR1022343.contigs.RAST.CDS.1929.
- ITP(3-) + Uridine -> H+ + IDP(3-) + UMP in the cytoplasm. uridine kinase (ITP:Uridine) (EC 2.7.1.48), encoded by ERR1022343.contigs.RAST.CDS.1929.
- alpha-D-Ribose 5-phosphate + uracil <-> H2O + Pseudouridine 5-phosphate in the cytoplasm. yUMP synthetase (EC 4.2.1.70), encoded by (ERR1022343.contigs.RAST.CDS.1964 and (ERR1022343.contigs.RAST.CDS.1489 or ERR1022343.contigs.RAST.CDS.2823)) or (ERR1022343.contigs.RAST.CDS.1420 and unknown genes and ERR1022343.contigs.RAST.CDS.1406 and (ERR1022343.contigs.RAST.CDS.2289 or ERR1022343.contigs.RAST.CDS.2298)).

Genes: ERR1022343.contigs.RAST.CDS.164, ERR1022343.contigs.RAST.CDS.165, ERR1022343.contigs.RAST.CDS.724, ERR1022343.contigs.RAST.CDS.2240, ERR1022343.contigs.RAST.CDS.1295, ERR1022343.contigs.RAST.CDS.725, ERR1022343.contigs.RAST.CDS.1240, ERR1022343.contigs.RAST.CDS.2933, ERR1022343.contigs.RAST.CDS.2934, ERR1022343.contigs.RAST.CDS.2037, ERR1022343.contigs.RAST.CDS.2932, ERR1022343.contigs.RAST.CDS.2936, ERR1022343.contigs.RAST.CDS.1929, ERR1022343.contigs.RAST.CDS.1964, ERR1022343.contigs.RAST.CDS.1489, ERR1022343.contigs.RAST.CDS.2823, ERR1022343.contigs.RAST.CDS.1420, ERR1022343.contigs.RAST.CDS.1406, ERR1022343.contigs.RAST.CDS.2289, ERR1022343.contigs.RAST.CDS.2298